# ABC transporters - Vibrio campbellii ATCC BAA-1116
KEGG pathway vha02010
Organism: Vibrio campbellii ATCC BAA-1116 (Prokaryotes > Bacteria > other Gammaproteobacteria > Vibrio)
Derived from the reference map by orthology, which does not show that the pathway is active here.
Class: Environmental Information Processing > Membrane transport

The ATP-binding cassette (ABC) transporters form one of the largest known protein families, and are widespread in bacteria, archaea, and eukaryotes. They couple ATP hydrolysis to active transport of a wide variety of substrates such as ions, sugars, lipids, sterols, peptides, proteins, and drugs. The structure of a prokaryotic ABC transporter usually consists of three components; typically two integral membrane proteins each having six transmembrane segments, two peripheral proteins that bind and hydrolyze ATP, and a periplasmic (or lipoprotein) substrate-binding protein. Many of the genes for the three components form operons as in fact observed in many bacterial and archaeal genomes. On the other hand, in a typical eukaryotic ABC transporter, the membrane spanning protein and the ATP-binding protein are fused, forming a multi-domain protein with the membrane-spanning domain (MSD) and the nucleotide-binding domain (NBD).

Interactions and regulation (reference wiring, genes placed by orthology):
- Orthophosphate is linked to the complex of VIBHAR_01033 [pstB]/VIBHAR_05140 [pstB] + VIBHAR_01032 [pstA]/VIBHAR_05139 [pstA] + VIBHAR_01031 [pstC]/VIBHAR_05138 [pstC] + VIBHAR_01028 [pstS]/VIBHAR_05137 [pstS] (relation type not given).
- Tungstate is linked to the complex of VIBHAR_02262 [tupC] + VIBHAR_02263 [tupB] + VIBHAR_02264 [tupA] (relation type not given).
- Nitrate/Nitrite/Cyanate is linked to the complex of VIBHAR_05590 [nrtC] + VIBHAR_05589 [nrtB] + VIBHAR_05588 [nrtA] (relation type not given).
- 4-Amino-5-hydroxymethyl-2-methylpyrimidine/N-Formyl-4-amino-5-aminomethyl-2-methylpyrimidine is linked to the complex of VIBHAR_06839 [thiZ] + VIBHAR_06840 [thiX] + VIBHAR_06841 [thiY] (relation type not given).
- L-Arginine is linked to the complex of VIBHAR_05528 [artP] + VIBHAR_05530 [artQ] + VIBHAR_05531 [artM] + VIBHAR_05529 [artI] (relation type not given).
- Spermidine/Putrescine is linked to the complex of VIBHAR_02289 [potA] + VIBHAR_02288 [potB] + VIBHAR_02287 [potC] + VIBHAR_02285 [potD]/VIBHAR_02286 [potD] (relation type not given).
- Thiamine is linked to the complex of VIBHAR_00790 [thiQ] + VIBHAR_00789 [thiP] + VIBHAR_00788 [thiB] (relation type not given).
- Fe3+ is linked to the complex of VIBHAR_03433 [afuC]/VIBHAR_04880 [afuC] + VIBHAR_03434 [afuB]/VIBHAR_04881 [afuB] + VIBHAR_03435 [afuA]/VIBHAR_04877 [afuA] (relation type not given).
- Molybdate is linked to the complex of VIBHAR_05727 [modC] + VIBHAR_05726 [modB] + VIBHAR_05725 [modA]/VIBHAR_06942 [modA] (relation type not given).
- L-Amino acid is linked to the complex of VIBHAR_02364 [aapP] + VIBHAR_02363 [aapM] + VIBHAR_02362 [aapQ] + VIBHAR_02361 [aapJ] (relation type not given).
- Lipoprotein is linked to the complex of VIBHAR_01531 [lolD] + VIBHAR_01530 [lolC_E_F]/VIBHAR_01532 [lolC_E_F] (relation type not given).
- L-Arginine/L-Ornithine is linked to the complex of VIBHAR_01549 [aotP] + VIBHAR_01551 [aotQ] + VIBHAR_01552 [aotM] + VIBHAR_01550 [aotJ] (relation type not given).
- S-Methyl-L-cysteine is linked to the complex of VIBHAR_00439 [yxeO] + VIBHAR_00440 [yxeN] + VIBHAR_00441 [yxeM] (relation type not given).
- Lipopolysaccharide is linked to the complex of VIBHAR_03663 [lptB] + VIBHAR_03633 [lptG] + VIBHAR_03634 [lptF] (relation type not given).
- Heme is linked to the complex of VIBHAR_03135 [ccmA] + VIBHAR_03134 [ccmB] + VIBHAR_03133 [ccmC] (relation type not given).
- Maltose/Maltodextrin is linked to the complex of VIBHAR_05213 [malK]/VIBHAR_06937 [msmX] + VIBHAR_05216 [malG] + VIBHAR_05215 [malF] + VIBHAR_05214 [malE] (relation type not given).
- Betaine/Choline/L-Proline is linked to the complex of VIBHAR_06176 [proV]/VIBHAR_06564 [proV] + VIBHAR_06177 [proW]/VIBHAR_06563 [proW] + VIBHAR_06178 [proX]/VIBHAR_06562 [proX] (relation type not given).
- Galactose oligosaccharide/Cyclomaltodextrin/Maltodextrin is linked to VIBHAR_05213 [malK]/VIBHAR_06937 [msmX] (relation type not given).
- Melibiose/Raffinose/Isomaltotriose is linked to VIBHAR_06937 [msmX] (relation type not given).
- Mannitol/D-Sorbitol is linked to VIBHAR_05213 [malK]/VIBHAR_06937 [msmX] (relation type not given).
- D-Methionine is linked to the complex of VIBHAR_01202 [metN] + VIBHAR_01201 [metI] + VIBHAR_01200 [metQ] (relation type not given).
- Sucrose/Maltose/alpha,alpha-Trehalose is linked to VIBHAR_06937 [msmX] (relation type not given).
- Oligopeptide is linked to the complex of VIBHAR_05094 [oppF]/VIBHAR_02945 [oppF] + VIBHAR_02946 [oppD] + VIBHAR_02947 [oppC] + VIBHAR_02948 [oppB] + VIBHAR_02949 [oppA]/VIBHAR_07058 [oppA] (relation type not given).
- alpha,alpha-Trehalose/Maltose is linked to VIBHAR_05213 [malK] (relation type not given).
- Cellobiose is linked to the complex of VIBHAR_06937 [msmX] + VIBHAR_06939 [cebG] + VIBHAR_06940 [cebF] + VIBHAR_06941 [cebE] (relation type not given).
- alpha-1,5-L-Arabinobiose/alpha-1,5-L-Arabinotriose/alpha-1,5-L-Arabinotetraose is linked to VIBHAR_06937 [msmX] (relation type not given).
- Chitobiose is linked to VIBHAR_06937 [msmX] (relation type not given).
- Fe(III)dicitrate is linked to the complex of VIBHAR_06007 [fecB] + VIBHAR_06008 [fecC] + VIBHAR_06010 [fecE] + VIBHAR_06009 [fecD] (relation type not given).
- Phospholipid is linked to the complex of VIBHAR_03658 [mlaF] + VIBHAR_03657 [mlaE] + VIBHAR_03655 [mlaC] + VIBHAR_03656 [mlaD] + VIBHAR_03654 [mlaB] (relation type not given).
- Vitamin B12 is linked to the complex of VIBHAR_02133 [btuD] + VIBHAR_02132 [btuC] + VIBHAR_00921 [btuF] (relation type not given).
- Fe(III)hydroxamate is linked to the complex of VIBHAR_06298 [fhuD] + VIBHAR_06297 [fhuB] + VIBHAR_06304 [fhuC] (relation type not given).
- D-Glucose/D-Mannose is linked to VIBHAR_06937 [msmX] (relation type not given).
- Zinc cation is linked to the complex of VIBHAR_01360 [znuC]/VIBHAR_06744 [znuC] + VIBHAR_01359 [znuB]/VIBHAR_06743 [znuB] + VIBHAR_01361 [znuA]/VIBHAR_06745 [znuA] (relation type not given).
- AI-2/D-Ribose/D-Xylose is linked to the complex of VIBHAR_06145 [rbsA] + VIBHAR_06144 [rbsC] + VIBHAR_06143 [rbsB] (relation type not given).
- Biotin is linked to VIBHAR_05107 [ecfT] (relation type not given).
- sn-Glycerol 3-phosphate is linked to the complex of VIBHAR_06399 [ugpC] + VIBHAR_06398 [ugpE] + VIBHAR_06397 [ugpA] + VIBHAR_06396 [ugpB] (relation type not given).

Genes:
- VIBHAR_02264: hypothetical protein [K05772]
- VIBHAR_02263: hypothetical protein [K05773]
- VIBHAR_02262: hypothetical protein [K06857; EC 7.3.2.6]
- VIBHAR_05588: hypothetical protein [K15576]
- VIBHAR_05589: hypothetical protein [K15577]
- VIBHAR_05590: hypothetical protein [K15578; EC 7.3.2.4]
- VIBHAR_06841: hypothetical protein [K15598]
- VIBHAR_06840: hypothetical protein [K15599]
- VIBHAR_06839: hypothetical protein [K15600]
- VIBHAR_05725: hypothetical protein [K02020]
- VIBHAR_06942: hypothetical protein [K02020]
- VIBHAR_05726: hypothetical protein [K02018]
- VIBHAR_05727: hypothetical protein [K02017; EC 7.3.2.5]
- VIBHAR_03435: hypothetical protein [K02012]
- VIBHAR_04877: hypothetical protein [K02012]
- VIBHAR_03434: hypothetical protein [K02011]
- VIBHAR_04881: hypothetical protein [K02011]
- VIBHAR_03433: hypothetical protein [K02010; EC 7.2.2.7]
- VIBHAR_04880: hypothetical protein [K02010; EC 7.2.2.7]
- VIBHAR_00788: hypothetical protein [K02064]
- VIBHAR_00789: hypothetical protein [K02063]
- VIBHAR_00790: hypothetical protein [K02062; EC 7.6.2.15]
- VIBHAR_02285: hypothetical protein [K11069]
- VIBHAR_02286: hypothetical protein [K11069]
- VIBHAR_02287: hypothetical protein [K11070]
- VIBHAR_02288: hypothetical protein [K11071]
- VIBHAR_02289: hypothetical protein [K11072; EC 7.6.2.11]
- VIBHAR_06178: hypothetical protein [K02002]
- VIBHAR_06562: hypothetical protein [K02002]
- VIBHAR_06177: hypothetical protein [K02001]
- VIBHAR_06563: hypothetical protein [K02001]
- VIBHAR_06176: hypothetical protein [K02000; EC 7.6.2.9]
- VIBHAR_06564: hypothetical protein [K02000; EC 7.6.2.9]
- VIBHAR_05214: hypothetical protein [K10108]
- VIBHAR_05215: hypothetical protein [K10109]
- VIBHAR_05216: hypothetical protein [K10110]
- VIBHAR_05213: hypothetical protein [K10111; EC 7.5.2.-]
- VIBHAR_06937: hypothetical protein [K10112; EC 7.5.2.-]
- VIBHAR_06941: hypothetical protein [K10240]
- VIBHAR_06940: hypothetical protein [K10241]
- VIBHAR_06939: hypothetical protein [K10242]
- VIBHAR_03655: hypothetical protein [K07323]
- VIBHAR_03656: hypothetical protein [K02067]
- VIBHAR_03657: hypothetical protein [K02066]
- VIBHAR_03654: hypothetical protein [K07122]
- VIBHAR_03658: hypothetical protein [K02065]
- VIBHAR_06143: hypothetical protein [K10439]
- VIBHAR_06144: hypothetical protein [K10440]
- VIBHAR_06145: hypothetical protein [K10441; EC 7.5.2.7]
- VIBHAR_06146: hypothetical protein [K06726; EC 5.4.99.62]
- VIBHAR_06396: hypothetical protein [K05813]
- VIBHAR_06397: hypothetical protein [K05814]
- VIBHAR_06398: hypothetical protein [K05815]
- VIBHAR_06399: hypothetical protein [K05816; EC 7.6.2.10]
- VIBHAR_01028: hypothetical protein [K02040]
- VIBHAR_05137: hypothetical protein [K02040]
- VIBHAR_01031: hypothetical protein [K02037]
- VIBHAR_05138: hypothetical protein [K02037]
- VIBHAR_01032: hypothetical protein [K02038]
- VIBHAR_05139: hypothetical protein [K02038]
- VIBHAR_01033: hypothetical protein [K02036; EC 7.3.2.1]
- VIBHAR_05140: hypothetical protein [K02036; EC 7.3.2.1]
- VIBHAR_05529: hypothetical protein [K09997]
- VIBHAR_05531: hypothetical protein [K09998]
- VIBHAR_05530: hypothetical protein [K09999]
- VIBHAR_05528: hypothetical protein [K10000; EC 7.4.2.1]
- VIBHAR_02361: hypothetical protein [K09969]
- VIBHAR_02362: hypothetical protein [K09970]
- VIBHAR_02363: hypothetical protein [K09971]
- VIBHAR_02364: hypothetical protein [K09972; EC 7.4.2.1]
- VIBHAR_00441: hypothetical protein [K16961]
- VIBHAR_00440: hypothetical protein [K16962]
- VIBHAR_00439: hypothetical protein [K16963]
- VIBHAR_01550: hypothetical protein [K10022]
- VIBHAR_01552: hypothetical protein [K10023]
- VIBHAR_01551: hypothetical protein [K10024]
- VIBHAR_01549: hypothetical protein [K10025; EC 7.4.2.1]
- VIBHAR_01200: hypothetical protein [K02073]
- VIBHAR_01201: hypothetical protein [K02072]
- VIBHAR_01202: hypothetical protein [K02071]
- VIBHAR_02949: hypothetical protein [K15580]
- VIBHAR_07058: hypothetical protein [K15580]
- VIBHAR_02948: hypothetical protein [K15581]
- VIBHAR_02947: hypothetical protein [K15582]
- VIBHAR_02946: hypothetical protein [K15583]
- VIBHAR_05094: hypothetical protein [K10823]
- VIBHAR_02945: hypothetical protein [K10823]
- VIBHAR_01870: hypothetical protein [K19226]
- VIBHAR_01869: hypothetical protein [K19227]
- VIBHAR_01868: hypothetical protein [K19228]
- VIBHAR_01867: hypothetical protein [K19229]
- VIBHAR_01866: hypothetical protein [K19230]
- VIBHAR_00641: hypothetical protein [K13893]
- VIBHAR_02855: hypothetical protein [K13893]
- VIBHAR_00639: hypothetical protein [K13894]
- VIBHAR_00640: hypothetical protein [K13895]
- VIBHAR_06007: hypothetical protein [K23181]
- VIBHAR_06009: hypothetical protein [K23182]
- VIBHAR_06008: hypothetical protein [K23183]
- VIBHAR_06010: hypothetical protein [K23184; EC 7.2.2.18]
- VIBHAR_06298: hypothetical protein [K23227]
- VIBHAR_06297: hypothetical protein [K23228]
- VIBHAR_06304: hypothetical protein [K10829; EC 7.2.2.16]
- VIBHAR_00921: hypothetical protein [K06858]
- VIBHAR_02132: hypothetical protein [K06073]
- VIBHAR_02133: hypothetical protein [K06074; EC 7.6.2.8]
- VIBHAR_01361: hypothetical protein [K09815]
- VIBHAR_06745: hypothetical protein [K09815]
- VIBHAR_01359: hypothetical protein [K09816]
- VIBHAR_06743: hypothetical protein [K09816]
- VIBHAR_01360: hypothetical protein [K09817; EC 7.2.2.20]
- VIBHAR_06744: hypothetical protein [K09817; EC 7.2.2.20]
- VIBHAR_05107: hypothetical protein [K16785]
- VIBHAR_01530: hypothetical protein [K09808]
- VIBHAR_01532: hypothetical protein [K09808]
- VIBHAR_01531: hypothetical protein [K09810; EC 7.6.2.-]
- VIBHAR_03132: hypothetical protein [K02196]
- VIBHAR_03133: hypothetical protein [K02195]
- VIBHAR_03134: hypothetical protein [K02194]
- VIBHAR_03135: hypothetical protein [K02193; EC 7.6.2.5]
- VIBHAR_03634: hypothetical protein [K07091]
- VIBHAR_03633: hypothetical protein [K11720]
- VIBHAR_03663: hypothetical protein [K06861; EC 7.5.2.5]
- VIBHAR_00278: hypothetical protein [K09811]
- VIBHAR_00279: hypothetical protein [K09812]
- VIBHAR_01535: hypothetical protein [K11085; EC 7.5.2.6]
- VIBHAR_02524: hypothetical protein [K18889]
- VIBHAR_02525: hypothetical protein [K18890]
- VIBHAR_07111: hypothetical protein [K18893]
- VIBHAR_05156: hypothetical protein [K12536]
- VIBHAR_02608: hypothetical protein [K16012]
- VIBHAR_02607: hypothetical protein [K16013]
